Organism: Streptomyces hundungensis. Proteins placed by automatic annotation (unreviewed entries).

Sub-pathway: isopentenyl diphosphate from 1-deoxy-D-xylulose 5-phosphate
Step 1 of 6: 1-deoxy-D-xylulose-5-phosphate reductoisomerase (EC 1.1.1.267). Genes: dxr (DWB77_02214, A0A387HGQ1)
  2-C-methyl-D-erythritol 4-phosphate + NADP(+) = 1-deoxy-D-xylulose 5-phosphate + NADPH + H(+) [RHEA:13717]
Step 2 of 6: 2-C-methyl-D-erythritol 4-phosphate cytidylyltransferase (EC 2.7.7.60). Genes: ispD (DWB77_03608, A0A387HKY2)
  2-C-methyl-D-erythritol 4-phosphate + CTP + H(+) = 4-CDP-2-C-methyl-D-erythritol + diphosphate [RHEA:13429]
Step 3 of 6: 4-(cytidine 5'-diphospho)-2-C-methyl-D-erythritol kinase (EC 2.7.1.148). Genes: ispE (DWB77_04522, A0A387HFU1)
  4-CDP-2-C-methyl-D-erythritol + ATP = 4-CDP-2-C-methyl-D-erythritol 2-phosphate + ADP + H(+) [RHEA:18437]
Step 4 of 6: 2-C-methyl-D-erythritol 2,4-cyclodiphosphate synthase (EC 4.6.1.12). Genes: ispF (DWB77_03607, A0A387HDB3)
  4-CDP-2-C-methyl-D-erythritol 2-phosphate = 2-C-methyl-D-erythritol 2,4-cyclic diphosphate + CMP [RHEA:23864]
Step 5 of 6: (E)-4-hydroxy-3-methylbut-2-enyl-diphosphate synthase (flavodoxin) (EC 1.17.7.3). Genes: ispG (DWB77_02212, A0A387HH78)
  (2E)-4-hydroxy-3-methylbut-2-enyl diphosphate + oxidized [flavodoxin] + H2O + 2 H(+) = 2-C-methyl-D-erythritol 2,4-cyclic diphosphate + reduced [flavodoxin] [RHEA:43604]
Step 6 of 6: 4-hydroxy-3-methylbut-2-enyl diphosphate reductase (EC 1.17.7.4). Genes: ispH1 (DWB77_02895, A0A387HJZ5)
  dimethylallyl diphosphate + 2 oxidized [2Fe-2S]-[ferredoxin] + H2O = (2E)-4-hydroxy-3-methylbut-2-enyl diphosphate + 2 reduced [2Fe-2S]-[ferredoxin] + 2 H(+) [RHEA:24825]
  isopentenyl diphosphate + 2 oxidized [2Fe-2S]-[ferredoxin] + H2O = (2E)-4-hydroxy-3-methylbut-2-enyl diphosphate + 2 reduced [2Fe-2S]-[ferredoxin] + 2 H(+) [RHEA:24488]

Pathway: isopentenyl diphosphate biosynthesis via DXP pathway (isoprenoid biosynthesis) in Streptomyces hundungensis.
